Organism: Pseudomonas meliae. Proteins placed by automatic annotation (unreviewed entries).

Sub-pathway: dUMP from dCTP (dUTP route)
Step 1 of 2: dCTP deaminase (EC 3.5.4.13). Genes: dcd (ALO64_02354, A0A0P9ZSW5)
  dCTP + H2O + H(+) = dUTP + NH4(+) [RHEA:22680]
Step 2 of 2: dUTP diphosphatase (EC 3.6.1.23). Genes: dut (ALO64_01714, A0A0P9ZYB1)
  dUTP + H2O = dUMP + diphosphate + H(+) [RHEA:10248]

Pathway: dUMP biosynthesis (pyrimidine metabolism) in Pseudomonas meliae.
